Glycerol degradation via glycerol kinase pathway in Capsella rubella

Class: Polyol metabolism. Proteins placed by automatic annotation (unreviewed entries).

Sub-pathway: sn-glycerol 3-phosphate from glycerol
Step 1 of 1: glycerol kinase (EC 2.7.1.30). Genes: CARUB_v10020141mg (R0IAB4)
  glycerol + ATP = sn-glycerol 3-phosphate + ADP + H(+) [RHEA:21644]

Not placed at a step:
Other members. Genes: CARUB_v10020141mg (R0HYT0)
